MapMan bin: Chromatin organisation > post-translational histone modification > histone phosphorylation > protein kinase (AURORA)
Species: Ananas comosus
Database: MapMan bin assignment (PLAZA 5.0)
Identifier: 12.3.5.1
Parent bin: Chromatin organisation > post-translational histone modification > histone phosphorylation

Genes assigned to this bin (2):
- LOC109709855 (serine/threonine-protein kinase Aurora-1)
- LOC109712381 (serine/threonine-protein kinase Aurora-3-like)
